EMBL GEMs Mycobacterium neoaurum VKM Ac 1815D: Fatty Acid Metabolism
Organism: Mycobacterium neoaurum VKM Ac 1815D
12 reactions and 8 genes.
The model file names no subsystems; reactions are grouped by the subsystem or pathway that their identifiers have in BiGG, VMH, KEGG or MetaCyc, so a group may be only a fragment of its pathway.

- H+ + NADPH + O2 + Palmitoyl-CoA (n-C16:0CoA) => 2 H2O + Hexadecenoyl-CoA (n-C16:1CoA) + NADP+ in the cytosol. Palmitoyl CoA desaturase  n C160CoA   n C161CoA (EC 1.14.19.1), encoded by MyAD_RS08405 [WP_019514689_1].
- H+ + NADPH + O2 + Stearoyl-CoA (n-C18:0CoA) => 2 H2O + NADP+ + Octadecenoyl-CoA (n-C18:1CoA) in the cytosol. Stearoyl CoA desaturase  n C180CoA   n C181CoA (EC 1.14.19.1), encoded by MyAD_RS23065 [WP_019511125_1] or MyAD_RS21045 [WP_019511362_1].
- ATP + 7 CoA + 6 FAD + 6 H2O + 6 NAD+ + Tetradecanoate (n-C14:0) => 7 Acetyl-CoA + AMP + 6 FADH2 + 6 H+ + 6 NADH + Diphosphate in the cytosol. Fatty acid oxidation (tetradecanoate), encoded by MyAD_RS22850 [WP_019511165_1] and MyAD_RS22845 [WP_019511166_1] and MyAD_RS19705 [WP_019511566_1] and WP_019513780.1.
- ATP + 9 CoA + 7 FAD + 8 H2O + 8 NAD+ + Octadecenoate (n-C18:1) => 9 Acetyl-CoA + AMP + 7 FADH2 + 8 H+ + 8 NADH + Diphosphate in the cytosol. FAO10, encoded by MyAD_RS22850 [WP_019511165_1] and MyAD_RS22845 [WP_019511166_1] and MyAD_RS19705 [WP_019511566_1] and WP_019513780.1.
- ATP + 8 CoA + 6 FAD + 7 H2O + Hexadecenoate (n-C16:1) + 7 NAD+ => 8 Acetyl-CoA + AMP + 6 FADH2 + 7 H+ + 7 NADH + Diphosphate in the cytosol. FAO11, encoded by MyAD_RS22850 [WP_019511165_1] and MyAD_RS22845 [WP_019511166_1] and MyAD_RS19705 [WP_019511566_1] and WP_019513780.1.
- H+ + Malonyl-CoA => Acetyl-CoA + CO2 in the cytosol. Malonyl-CoA Decarboxylase cytoplasmic (EC 4.1.1.9), encoded by MyAD_RS09720 [WP_019514495_1].
- H2O + Phosphatidyl 1D myo inositol => 1,2-Diacyl-sn-glycerol (dihexadecanoyl, n-C16:0) + H+ + 1D-myo-Inositol 1-phosphate in the cytosol. PLCD, no gene assigned.
- H2O + Phosphatidylethanolamine (dihexadecanoyl, n-C16:0) => 2-Acyl-sn-glycero-3-phosphoethanolamine (n-C16:0) + H+ + Hexadecanoate (n-C16:0) in the cytosol. PLIPA1E160 (EC 3.1.1.32), no gene assigned.
- ATP + 8 CoA + 7 FAD + 7 H2O + Hexadecanoate (n-C16:0) + 7 NAD+ => 8 Acetyl-CoA + AMP + 7 FADH2 + 7 H+ + 7 NADH + Diphosphate in the cytosol. Fatty acid oxidation (n-C16:0), encoded by MyAD_RS22850 [WP_019511165_1] and MyAD_RS22845 [WP_019511166_1] and MyAD_RS19705 [WP_019511566_1] and WP_019513780.1.
- H2O + Phosphatidylethanolamine (dioctadecanoyl, n-C18:0) => 2-Acyl-sn-glycero-3-phosphoethanolamine (n-C18:0) + H+ + Octadecanoate (n-C18:0) in the cytosol. PLIPA1E180 (EC 3.1.1.32), no gene assigned.
- ATP + 9 CoA + 8 FAD + 8 H2O + 8 NAD+ + Octadecanoate (n-C18:0) => 9 Acetyl-CoA + AMP + 8 FADH2 + 8 H+ + 8 NADH + Diphosphate in the cytosol. Fatty acid oxidation (octadecanoate), encoded by MyAD_RS22850 [WP_019511165_1] and MyAD_RS22845 [WP_019511166_1] and MyAD_RS19705 [WP_019511566_1] and WP_019513780.1.
- 3 H+ + Malonyl-CoA + 2 NADPH + Octadecanoate (n-C18:0) => CO2 + CoA + H2O + 2 NADP+ + Arachidic acid in the cytosol. FAS200, no gene assigned.